FAD biosynthesis in Micromonospora marina

Class: Cofactor biosynthesis. Proteins placed by automatic annotation (unreviewed entries).

Sub-pathway: FAD from FMN
Step 1 of 1: FAD synthase (EC 2.7.7.2); riboflavin kinase (EC 2.7.1.26). Genes: GA0070215_105217 (A0A1C4WS72)
  FMN + ATP + H(+) = FAD + diphosphate [RHEA:17237]
  riboflavin + ATP = FMN + ADP + H(+) [RHEA:14357]
